A KEGG organism pathway
Organism: Dyella japonica (Prokaryotes > Bacteria > other Gammaproteobacteria > Dyella)
Derived from the reference map by orthology, which does not show that the pathway is active here.

[Genes]
HY57_00135: type I secretion protein TolC [K12340]
HY57_04665: general secretion pathway protein GspD [K02453]
HY57_04620: general secretion pathway protein GspF [K02455]
HY57_04625: general secretion pathway protein GspG [K02456]
HY57_04630: general secretion pathway protein GspH [K02457]
HY57_04635: N-terminal cleavage protein [K02458]
HY57_04640: general secretion pathway protein GspJ [K02459]
HY57_04645: general secretion pathway protein GspK [K02460]
HY57_04650: fimbrial assembly protein [K02461]
HY57_04655: general secretion pathway protein GspM [K02462]
HY57_02760: type II secretion system protein E [K02454; EC 7.4.2.8]
HY57_04615: general secretion pathway protein GspE [K02454; EC 7.4.2.8]
secD (HY57_08740): preprotein translocase subunit SecD [K03072]
HY57_08745: preprotein translocase subunit SecF [K03074]
HY57_18610: preprotein translocase subunit SecE [K03073]
HY57_11930: preprotein translocase subunit SecG [K03075]
secY (HY57_18445): preprotein translocase subunit SecY [K03076]
HY57_08735: preprotein translocase subunit YidC [K03210]
HY57_03390: membrane protein insertase YidC [K03217]
secA (HY57_06360): preprotein translocase subunit SecA [K03070; EC 7.4.2.8]
HY57_02220: preprotein translocase subunit SecB [K03071]
HY57_09415: signal recognition particle [K03106; EC 3.6.5.4]
HY57_00670: preprotein translocase subunit TatA [K03116]
HY57_00665: preprotein translocase subunit TatA [K03117]
HY57_00660: twin-arginine protein translocation system subunit TatC [K03118]
HY57_06675: type IV secretion protein Rhs [K11904]
HY57_07215: type IV secretion protein Rhs [K11904]
HY57_13695: type IV secretion protein Rhs [K11904]
HY57_13755: hypothetical protein [K11903]
HY57_13660: type VI secretion protein [K11891]
HY57_13665: membrane protein [K11892]
HY57_12565: ATPase [K11907]
HY57_13730: ATPase AAA [K11907]

Name of this pathway: Bacterial secretion system - Dyella japonica
KEGG pathway dja03070
Class: Environmental Information Processing > Membrane transport
